Organism: Pan paniscus
Source: Rat Genome Database Pathway Ontology annotations
Evidence codes: ISO sequence orthology

Genes annotated directly (2):
- PIK3CA (phosphatidylinositol-4,5-bisphosphate 3-kinase catalytic subunit alpha): ISO PMID:23759327
- PTEN (phosphatase and tensin homolog): ISO PMID:23759327

Further genes annotated to more specific terms (3):
AKT1, AKT2, AKT3

Pathway: altered phosphatidylinositol 3-kinase signaling pathway
Identifier: PW:0000621
Parent terms: is a phosphatidylinositol 3-kinase signaling pathway; is a altered signaling pathway involving second messengers
Child terms with annotated genes: altered phosphatidylinositol 3-kinase class I signaling pathway (5)
